Valine, leucine, and isoleucine metabolism in Bacteroides acidifaciens 1e8A
Subsystem of AGORA2 Bacteroides acidifaciens 1e8A, a genome-scale metabolic model of Bacteroides acidifaciens 1e8A, version 2.01. It holds 19 reactions and 9 genes.

- (R)-2,3-Dihydroxy-3-methylpentanoate + NADP+ ⇌ (R)-3-Hydroxy-3-methyl-2-oxopentanoate + H+ + NADPH in the cytosol. (R)-2,3-Dihydroxy-3-methylpentanoate:NADP+ oxidoreductase (EC 1.1.1.86), encoded by VK10_RS00985. MetaNetX MNXR83171.
- (S)-2-Aceto-2-hydroxybutanoate ⇌ (R)-3-Hydroxy-3-methyl-2-oxopentanoate in the cytosol. (S)-2-Aceto-2-hydroxybutanoate isomerase (EC 1.1.1.86, 5.4.99.3), encoded by VK10_RS00985. MetaNetX MNXR76597.
- (R)-2,3-Dihydroxy-3-methylbutanoate → 3-methyl-2-oxobutanoate + H2O in the cytosol. dihydroxy-acid dehydratase (2,3-dihydroxy-3-methylbutanoate) (EC 4.2.1.9), no gene assigned. MetaNetX MNXR68691.
- 3-Carboxy-3-hydroxy-4-methylpentanoate + CoA + H+ ⇌ 3-methyl-2-oxobutanoate + Acetyl-CoA + H2O in the cytosol. 3-methyl-2-oxobutanoate synthase (EC 2.3.3.13, 4.1.3.12), encoded by VK10_RS27960. MetaNetX MNXR3135.
- 2-Oxoglutarate + L-valine ⇌ 3-methyl-2-oxobutanoate + L-glutamate in the cytosol. Valine Transaminase (EC 2.6.1.42, 2.6.1.6), encoded by VK10_RS13080. KEGG R01214; MetaNetX MNXR96230.
- 2-Oxoglutarate + L-isoleucine ⇌ 3-methyl-2-oxopentanoate + L-glutamate in the cytosol. Isoleucine Transaminase (EC 2.6.1.42), encoded by VK10_RS13080. Rhea 24804; KEGG R02199; MetaNetX MNXR96228.
- 3-methyl-2-oxopentanoate + CoA + NAD+ → 2-methylbutanoyl-CoA(4-) + CO2 + NADH in the cytosol. 2-oxoisovalerate dehydrogenase (acylating; 3-methyl-2-oxopentanoate) (EC 1.2.1.25), no gene assigned. MetaNetX MNXR79602.
- 2-Oxoglutarate + L-leucine ⇌ 4-methyl-2-oxopentanoate + L-glutamate in the cytosol. Leucine Transaminase (EC 2.6.1.42, 2.6.1.6, 2.6.1.67), encoded by VK10_RS13080. Rhea 18324; KEGG R01090; MetaNetX MNXR96229.
- 4-methyl-2-oxopentanoate + CoA + NAD+ ⇌ CO2 + Isovaleryl-CoA + NADH in the cytosol. 2-oxoisovalerate dehydrogenase (acylating; 4-methyl-2-oxopentaoate) (EC 1.2.1.25), no gene assigned. MetaNetX MNXR3955.
- 3-Carboxy-2-hydroxy-4-methylpentanoate + NAD+ ⇌ 3-Carboxy-4-methyl-2-oxopentanoate + H+ + NADH in the cytosol. 3-isopropylmalate dehydrogenase (EC 1.1.1.85), encoded by VK10_RS20700. MetaNetX MNXR3132.
- 3-Carboxy-2-hydroxy-4-methylpentanoate ⇌ 2-Isopropylmaleate + H2O in the cytosol. 3-isopropylmalate dehydratase (EC 4.2.1.33), encoded by VK10_RS15695 or (unknown gene and VK10_RS15695). MetaNetX MNXR3134.
- 2-Isopropylmaleate + H2O ⇌ 3-Carboxy-3-hydroxy-4-methylpentanoate in the cytosol. 2-isopropylmalate hydratase (EC 4.2.1.33), encoded by VK10_RS15695 or (unknown gene and VK10_RS15695). MetaNetX MNXR3133.
- (R)-2,3-Dihydroxy-3-methylbutanoate + NADP+ ⇌ (S)-2-Acetolactate + H+ + NADPH in the cytosol. ketol-acid reductoisomerase (2,3-dihydroxy-3-methylbutanoate) (EC 1.1.1.86), encoded by VK10_RS00985. MetaNetX MNXR69294.
- (S)-2-Acetolactate + Thiamine diphosphate ⇌ Hydroxy ethyl Thiamin diphosphate + Pyruvate in the cytosol. 2-Acetolactate pyruvate-lyase (carboxylating) (EC 2.2.1.6), encoded by VK10_RS00970 and VK10_RS00975. MetaNetX MNXR70454.
- 2-Oxobutanoate + Hydroxy ethyl Thiamin diphosphate ⇌ (S)-2-Aceto-2-hydroxybutanoate + Thiamine diphosphate in the cytosol. (S)-2-Aceto-2-hydroxybutanoate pyruvate-lyase (carboxylating) (EC 2.2.1.6), encoded by VK10_RS00970 and VK10_RS00975. MetaNetX MNXR79679.
- H+ + Pyruvate + Thiamine diphosphate → CO2 + Hydroxy ethyl Thiamin diphosphate in the cytosol. pyruvatethiamin diphosphate acetaldehydetransferase (EC 2.2.1.6), encoded by VK10_RS00970 and VK10_RS00975. MetaNetX MNXR73600.
- (S)-2-Acetolactate ⇌ 2-Oxo-3-hydroxyisovalerate in the cytosol. (S)-2-Acetolactate isomerase (EC 5.4.99.3, 1.1.1.86), encoded by VK10_RS00985. MetaNetX MNXR74397.
- (R)-2,3-Dihydroxy-3-methylbutanoate + NADP+ ⇌ 2-Oxo-3-hydroxyisovalerate + H+ + NADPH in the cytosol. ketol-acid reductoisomerase (2,3-dihydroxy-3-methylbutanoate) (EC 1.1.1.86), encoded by VK10_RS00985. MetaNetX MNXR74267.
- H+ + (S)-methylmalonyl-CoA(5-) → CO2 + Propanoyl-CoA in the cytosol. Methylmalonyl Coenzyme A Decarboxylase (EC 4.1.1.9), encoded by VK10_RS10335 or VK10_RS15775. MetaNetX MNXR74464.

Genes: VK10_RS00985, VK10_RS27960, VK10_RS00970, VK10_RS00975, VK10_RS13080, VK10_RS20700, VK10_RS15695, VK10_RS10335, VK10_RS15775